Tricarboxylic acid cycle in Alitibacter langaaensis DSM 22999

Class: Carbohydrate metabolism. Proteins placed by automatic annotation (unreviewed entries).

Sub-pathway: (S)-malate from fumarate
Step 1 of 1: fumarate hydratase (EC 4.2.1.2). Genes: fumC (C8D76_104107, A0A2U0T8F7)
  (S)-malate = fumarate + H2O [RHEA:12460]

Sub-pathway: isocitrate from oxaloacetate
Step 1 of 2: citrate synthase (unknown stereospecificity) (EC 2.3.3.16); citrate (Si)-synthase (EC 2.3.3.1). Genes: C8D76_101217 (A0A2U0TH23)
  oxaloacetate + acetyl-CoA + H2O = citrate + CoA + H(+) [RHEA:16845]
Step 2 of 2: aconitate hydratase (EC 4.2.1.3); 2-methylisocitrate dehydratase (EC 4.2.1.99). Genes: C8D76_101219 (A0A2U0TGZ3)
  citrate = D-threo-isocitrate [RHEA:10336]
  (2S,3R)-3-hydroxybutane-1,2,3-tricarboxylate = 2-methyl-cis-aconitate + H2O [RHEA:17941]

Sub-pathway: succinate from succinyl-CoA (ligase route)
Step 1 of 1: succinate--CoA ligase (ADP-forming) (EC 6.2.1.5); succinate--CoA ligase (GDP-forming) (EC 6.2.1.4). Genes: sucD (C8D76_11131, A0A2U0SMY9), sucC (C8D76_11132, A0A2U0SN10)
  succinate + ATP + CoA = succinyl-CoA + ADP + phosphate [RHEA:17661]
  GTP + succinate + CoA = succinyl-CoA + GDP + phosphate [RHEA:22120]
